Organism: Pasteurella bettyae CCUG 2042. Proteins placed by automatic annotation (unreviewed entries).

Sub-pathway: glutaryl-CoA from L-lysine
Step 6 of 6: dihydrolipoyllysine-residue succinyltransferase (EC 2.3.1.61). Genes: sucB (HMPREF1052_1363, I3DAL1)
  N(6)-[(R)-dihydrolipoyl]-L-lysyl-[protein] + succinyl-CoA = N(6)-[(R)-S(8)-succinyldihydrolipoyl]-L-lysyl-[protein] + CoA [RHEA:15213]

Pathway: L-lysine degradation via saccharopine pathway (amino-acid degradation) in Pasteurella bettyae CCUG 2042.
